Alpha-ribazole biosynthesis in Candidatus Defluviicoccus seviourii

Class: Nucleoside biosynthesis. Proteins placed by automatic annotation (unreviewed entries).

Sub-pathway: alpha-ribazole from 5,6-dimethylbenzimidazole
Step 1 of 2: nicotinate-nucleotide--dimethylbenzimidazole phosphoribosyltransferase (EC 2.4.2.21). Genes: cobT (DF3PA_150084, A0A564WBB7)
  5,6-dimethylbenzimidazole + nicotinate beta-D-ribonucleotide = alpha-ribazole 5'-phosphate + nicotinate + H(+) [RHEA:11196]
